A KEGG organism pathway
Organism: Granulosicoccus antarcticus (Prokaryotes > Bacteria > other Gammaproteobacteria > Granulosicoccus)
Genes are placed on KEGG's reference pathway by orthology. The organism may not use every step.

[Reactions]
* L-Aspartate => 4-Phospho-L-aspartate. ATP + L-Aspartate <=> ADP + 4-Phospho-L-aspartate (R00480, EC 2.7.2.4). Catalysed by aspartate kinase: lysC (IMCC3135_11905).
* Sulfate => Adenylyl sulfate. ATP + Sulfate <=> Diphosphate + Adenylyl sulfate (R00529, EC 2.7.7.4). Catalysed by bifunctional enzyme CysN/CysC: cysNC (IMCC3135_10255); sulfate adenylyltransferase subunit 2: cysD (IMCC3135_10260).
* Pyruvate + L-Aspartate 4-semialdehyde => (2S,4S)-4-Hydroxy-2,3,4,5-tetrahydrodipicolinate. L-Aspartate 4-semialdehyde + Pyruvate <=> (2S,4S)-4-Hydroxy-2,3,4,5-tetrahydrodipicolinate + H2O (R10147, EC 4.3.3.7). Catalysed by 4-hydroxy-tetrahydrodipicolinate synthase: dapA_1 (IMCC3135_02525), dapA_2 (IMCC3135_03135), dapA_3 (IMCC3135_19910), dapA_4 (IMCC3135_30115), dapA_5 (IMCC3135_30565).
* (2S,4S)-4-Hydroxy-2,3,4,5-tetrahydrodipicolinate => 2,3,4,5-Tetrahydrodipicolinate. 2,3,4,5-Tetrahydrodipicolinate + NAD+ + H2O <=> (2S,4S)-4-Hydroxy-2,3,4,5-tetrahydrodipicolinate + NADH + H+ (R04198, EC 1.17.1.8). Catalysed by 4-hydroxy-tetrahydrodipicolinate reductase: dapB (IMCC3135_24020).
* (2S,4S)-4-Hydroxy-2,3,4,5-tetrahydrodipicolinate => 2,3,4,5-Tetrahydrodipicolinate. 2,3,4,5-Tetrahydrodipicolinate + NADP+ + H2O <=> (2S,4S)-4-Hydroxy-2,3,4,5-tetrahydrodipicolinate + NADPH + H+ (R04199, EC 1.17.1.8). Catalysed by 4-hydroxy-tetrahydrodipicolinate reductase: dapB.
* (S)-4-Hydroxymandelate => 4-Hydroxyphenylglyoxylate. (S)-4-Hydroxymandelate + Oxygen <=> 4-Hydroxyphenylglyoxylate + Hydrogen peroxide (R06633, EC 1.1.3.46). Catalysed by 4-hydroxymandelate oxidase: hmo (IMCC3135_25780).

[Other genes on the map]
* asd2 (IMCC3135_26410): aspartate-semialdehyde dehydrogenase [K00133; EC 1.2.1.11]

This pathway is Monobactam biosynthesis - Granulosicoccus antarcticus.
KEGG pathway gai00261
Class: Metabolism > Biosynthesis of other secondary metabolites
